One carbon pool by folate in unclassified Clostridiales 4 (metagenomic species pangenome msp_0899)
Subsystem of Gut microbiome atlas model msp_0899, a genome-scale metabolic model of unclassified Clostridiales 4 (metagenomic species pangenome msp_0899). It holds 8 reactions.
The model file names no subsystems; reactions are grouped by the subsystem or pathway that their identifiers have in BiGG, VMH, KEGG or MetaCyc, so a group may be only a fragment of its pathway.

1. 5,10-methylenetetrahydrofolate:NADP+ oxidoreductase, EC 1.5.1.5
   NADP + 5-10-Methylenetetrahydrofolate <=> NADPH + 5-10-Methenyltetrahydrofolate  (cytosol)

2. 5,10-Methenyltetrahydrofolate 5-hydrolase(decyclizing), EC 3.5.4.9, 6.3.4.3
   H2O + 5-10-Methenyltetrahydrofolate <=> H+ + 10-Formyltetrahydrofolate  (cytosol)

3. 10-Formyltetrahydrofolate:L-methionyl-tRNA N-formyltransferase, EC 2.1.2.9
   10-Formyltetrahydrofolate + L-Methionyl-tRNA => H+ + Tetrahydrofolate + N-Formylmethionyl-tRNA  (cytosol)

4. Formate:tetrahydrofolate ligase (ADP-forming), EC 3.5.4.9, 6.3.4.3
   ATP + Formate + Tetrahydrofolate => ADP + Phosphate + 10-Formyltetrahydrofolate  (cytosol)

5. 5,6,7,8-Tetrahydrofolate:NAD+ oxidoreductase, EC 1.5.1.3
   2 NAD + Tetrahydrofolate <=> 2 NADH + 2 H+ + Folate  (cytosol)

6. rxn03005, EC 2.1.2.2
   H2O + 5-10-Methenyltetrahydrofolate + GAR => 2 H+ + Tetrahydrofolate + N-Formyl-GAR  (cytosol)

7. 5-Formyltetrahydrofolate cyclo-ligase (ADP-forming), EC 6.3.3.2
   ATP + 5-Formyltetrahydrofolate => ADP + Phosphate + 5-10-Methenyltetrahydrofolate  (cytosol)

8. 5-methyltetrahydrofolate:NAD+ oxidoreductase, EC 1.5.1.20
   NADH + H+ + 5-10-Methylenetetrahydrofolate => NAD + 5-Methyltetrahydrofolate  (cytosol)